EMBL GEMs Proteiniborus ethanoligenes DSM 21650: Transport, Outer Membrane Porin
Organism: Proteiniborus ethanoligenes DSM 21650
57 reactions and 1 gene.
The model file names no subsystems; reactions are grouped by the subsystem or pathway that their identifiers have in BiGG, VMH, KEGG or MetaCyc, so a group may be only a fragment of its pathway.

1. LalaDgluMdap (tripeptide) transport via diffusion (extracellular to periplasm) (3PEPTtex)
   L-alanine-D-glutamate-meso-2,6-diaminoheptanedioate [extracellular space] <-> L-alanine-D-glutamate-meso-2,6-diaminoheptanedioate [periplasm]

2. Acetoacetate transport via diffusion (extracellular to periplasm) (ACACtex)
   Acetoacetate [extracellular space] <-> Acetoacetate [periplasm]

3. Acetate transport via diffusion (extracellular to periplasm) (ACtex)
   Acetate [extracellular space] <-> Acetate [periplasm]
   Genes: WP_091730241.1

4. Adenine transport via diffusion (extracellular to periplasm) (ADEtex)
   Adenine [extracellular space] <-> Adenine [periplasm]

5. L-alanine transport via diffusion (extracellular to periplasm) (ALAtex)
   L-Alanine [extracellular space] <-> L-Alanine [periplasm]

6. GlcNAc-anhMurNAc transport via diffusion (extracellular to periplasm) (ANHGMtex)
   N-Acetyl-D-glucosamine(anhydrous)N-Acetylmuramic acid [extracellular space] <-> N-Acetyl-D-glucosamine(anhydrous)N-Acetylmuramic acid [periplasm]

7. Butanesulfonate transport via diffusion (extracellular to periplasm) (BUTSO3tex)
   Butanesulfonate [extracellular space] <-> Butanesulfonate [periplasm]
   Genes: WP_091730241.1

8. Butyrate transport via diffusion (extracellular to periplasm) (BUTtex)
   Butyrate (n-C4:0) [extracellular space] <-> Butyrate (n-C4:0) [periplasm]
   Genes: WP_091730241.1

9. Calcium (Ca+2) transport via diffusion (extracellular to periplasm) (CA2tex), EC 3.6.3.8
   Calcium [extracellular space] <-> Calcium [periplasm]
   Genes: WP_091730241.1

10. Cadmium (Cd+2) transport via diffusion (extracellular to periplasm) (CD2tex)
   Cadmium [extracellular space] <-> Cadmium [periplasm]
   Genes: WP_091730241.1

11. L-Cysteinylglycine transport via diffusion (extracellular to periplasm) (CGLYtex)
   Cys-Gly [extracellular space] <-> Cys-Gly [periplasm]

12. Chloride (Cl-1) transport via diffusion (extracellular to periplasm) (CLtex)
   Chloride [extracellular space] <-> Chloride [periplasm]
   Genes: WP_091730241.1

13. CO2 transport via diffusion (extracellular to periplasm) (CO2tex)
   CO2 [extracellular space] <-> CO2 [periplasm]
   Genes: WP_091730241.1

14. Cobalt (Co+2) transport via diffusion (extracellular to periplasm) (COBALT2tex)
   Co2+ [extracellular space] <-> Co2+ [periplasm]
   Genes: WP_091730241.1

15. Cytosine transport via diffusion (extracellular to periplasm) (CSNtex)
   Cytosine [extracellular space] <-> Cytosine [periplasm]

16. Copper (Cu+2) transport via diffusion (extracellular to periplasm) (CU2tex)
   Cu2+ [extracellular space] <-> Cu2+ [periplasm]
   Genes: WP_091730241.1

17. D-arabinose transport via diffusion (extracellular to periplasm) (DARBtex)
   D Arabinose [extracellular space] <-> D Arabinose [periplasm]

18. Ethanol transport via diffusion (extracellular to periplasm) (ETOHtex)
   Ethanol [extracellular space] <-> Ethanol [periplasm]
   Genes: WP_091730241.1

19. Iron (II) transport via diffusion (extracellular to periplasm) (FE2tex)
   Fe2+ [extracellular space] <-> Fe2+ [periplasm]
   Genes: WP_091730241.1

20. Iron (III) transport via diffusion (extracellular to periplasm) (FE3tex)
   Fe3+ [extracellular space] <-> Fe3+ [periplasm]
   Genes: WP_091730241.1

21. Formate transport via diffusion (extracellular to periplasm) (FORtex)
   Formate [extracellular space] <-> Formate [periplasm]
   Genes: WP_091730241.1

22. D-gluconate transport via diffusion (extracellular to periplasm) (GLCNtex)
   D-Gluconate [extracellular space] <-> D-Gluconate [periplasm]

23. D-glucuronat transport via diffusion (extracellular to periplasm) (GLCURtex)
   D-Glucuronate [extracellular space] <-> D-Glucuronate [periplasm]
   Genes: WP_091730241.1

24. L-glutamate transport via diffusion (extracellular to periplasm) (GLUtex)
   L-Glutamate [extracellular space] <-> L-Glutamate [periplasm]

25. Glycerol transport via diffusion (extracellular to periplasm) (GLYCtex)
   Glycerol [extracellular space] <-> Glycerol [periplasm]
   Genes: WP_091730241.1

26. Glycine transport via diffusion (extracellular to periplasm) (GLYtex)
   Glycine [extracellular space] <-> Glycine [periplasm]

27. H2O transport via diffusion (extracellular to periplasm) (H2Otex)
   H2O [extracellular space] <-> H2O [periplasm]
   Genes: WP_091730241.1 (can also be spontaneous)

28. Hydrogen transport via diffusion (extracellular to periplasm) (H2tex)
   H2 [extracellular space] <-> H2 [periplasm]
   Genes: WP_091730241.1

29. Mercury (Hg+2) transport via diffusion (extracellular to periplasm) (HG2tex)
   Hg2+ [extracellular space] <-> Hg2+ [periplasm]

30. Proton transport via diffusion (extracellular to periplasm) (Htex)
   H+ [extracellular space] <-> H+ [periplasm]
   Genes: WP_091730241.1

31. Hexanoate transport via diffusion (extracellular to periplasm) (HXAtex)
   Hexanoate (n-C6:0) [extracellular space] <-> Hexanoate (n-C6:0) [periplasm]

32. Hypoxanthine transport via diffusion (extracellular to periplasm) (HYXNtex)
   Hypoxanthine [extracellular space] <-> Hypoxanthine [periplasm]
   Genes: WP_091730241.1

33. L-idonate transport via diffusion (extracellular to periplasm) (IDONtex)
   L-Idonate [extracellular space] <-> L-Idonate [periplasm]

34. L-isoleucine transport via diffusion (extracellular to periplasm) (ILEtex)
   L-Isoleucine [extracellular space] <-> L-Isoleucine [periplasm]
   Genes: WP_091730241.1

35. Isethionate transport via diffusion (extracellular to periplasm) (ISETACtex)
   Isethionic acid [extracellular space] <-> Isethionic acid [periplasm]
   Genes: WP_091730241.1

36. Potassium transport via diffusion (extracellular to periplasm) (Ktex)
   Potassium [extracellular space] <-> Potassium [periplasm]
   Genes: WP_091730241.1

37. L-leucine transport via diffusion (extracellular to periplasm) (LEUtex)
   L-Leucine [extracellular space] <-> L-Leucine [periplasm]
   Genes: WP_091730241.1

38. Melibiose transport via diffusion (extracellular to periplasm) (MELIBtex)
   Melibiose [extracellular space] <-> Melibiose [periplasm]

39. Methanol transport via diffusion (extracellular to periplasm) (MEOHtex)
   Methanol [extracellular space] <-> Methanol [periplasm]
   Genes: WP_091730241.1

40. Magnesium (Mg+2) transport via diffusion (extracellular to periplasm) (MG2tex)
   Magnesium [extracellular space] <-> Magnesium [periplasm]
   Genes: WP_091730241.1

41. Manganese (Mn+2) transport via diffusion (extracellular to periplasm) (MNtex)
   Mn2+ [extracellular space] <-> Mn2+ [periplasm]
   Genes: WP_091730241.1

42. Molybdate transport via diffusion (extracellular to periplasm) (MOBDtex)
   Molybdate [extracellular space] <-> Molybdate [periplasm]
   Genes: WP_091730241.1

43. Sodium transport via diffusion (extracellular to periplasm) (NAtex)
   Sodium [extracellular space] <-> Sodium [periplasm]
   Genes: WP_091730241.1

44. Ammonia transport via diffusion (extracellular to periplasm) (NH4tex)
   Ammonium [extracellular space] <-> Ammonium [periplasm]
   Genes: WP_091730241.1 (can also be spontaneous)

45. Nickel transport via diffusion (extracellular to periplasm) (NI2tex)
   Nickel [extracellular space] <-> Nickel [periplasm]
   Genes: WP_091730241.1

46. Nitrite transport via diffusion (extracellular to periplasm) (NO2tex)
   Nitrite [extracellular space] <-> Nitrite [periplasm]
   Genes: WP_091730241.1

47. Nitrate transport via diffusion (extracellular to periplasm) (NO3tex)
   Nitrate [extracellular space] <-> Nitrate [periplasm]
   Genes: WP_091730241.1

48. Phosphate transport via diffusion (extracellular to periplasm) (PItex)
   Phosphate [extracellular space] <-> Phosphate [periplasm]
   Genes: WP_091730241.1

49. Propionate transport via diffusion (PPAtex)
   Propionate (n-C3:0) [extracellular space] <-> Propionate (n-C3:0) [periplasm]
   Genes: WP_091730241.1

50. L-Prolinylglycine transport via diffusion (extracellular to periplasm) (PROGLYtex)
   L-Prolinylglycine [extracellular space] <-> L-Prolinylglycine [periplasm]

51. Putrescine transport via diffusion (extracellular to periplasm) (PTRCtex)
   Putrescine [extracellular space] <-> Putrescine [periplasm]

52. Pyruvate transport via diffusion (extracellular to periplasm) (PYRtex)
   Pyruvate [extracellular space] <-> Pyruvate [periplasm]
   Genes: WP_091730241.1

53. Ribose transport via diffusion (extracellular to periplasm) (RIBtex)
   D-Ribose [extracellular space] <-> D-Ribose [periplasm]

54. Sulfate transport via diffusion (extracellular to periplasm) (SO4tex)
   Sulfate [extracellular space] <-> Sulfate [periplasm]
   Genes: WP_091730241.1

55. Taurine transport via diffusion (extracellular to periplasm) (TAURtex)
   Taurine [extracellular space] <-> Taurine [periplasm]
   Genes: WP_091730241.1

56. L-valine transport via diffusion (extracellular to periplasm) (VALtex)
   L-Valine [extracellular space] <-> L-Valine [periplasm]
   Genes: WP_091730241.1

57. Zinc (Zn+2) transport via diffusion (extracellular to periplasm) (Zn2tex)
   Zinc [extracellular space] <-> Zinc [periplasm]
   Genes: WP_091730241.1